Phosphatidylethanolamine biosynthesis in Candidatus Pelagibacter giovannonii

Class: Phospholipid metabolism. Proteins placed by automatic annotation (unreviewed entries).

Sub-pathway: phosphatidylethanolamine from CDP-diacylglycerol
Step 2 of 2: phosphatidylserine decarboxylase (EC 4.1.1.65). Genes: psd (E5R92_02845, A0A6H1Q2X4)
  a 1,2-diacyl-sn-glycero-3-phospho-L-serine + H(+) = a 1,2-diacyl-sn-glycero-3-phosphoethanolamine + CO2 [RHEA:20828]
